A KEGG organism pathway
Organism: Roseibium algicola (Prokaryotes > Bacteria > Alphaproteobacteria > Roseibium)
Derived from the reference map by orthology, which does not show that the pathway is active here.

Reaction sequence 1:
1) Pyruvate + Thiamin diphosphate => 2-(alpha-Hydroxyethyl)thiamine diphosphate. Pyruvate + Thiamin diphosphate <=> 2-(alpha-Hydroxyethyl)thiamine diphosphate + CO2 (R00014, EC 1.2.4.1). Catalysed by pyruvate dehydrogenase E1 component subunit alpha: B0E33_26185; pyruvate dehydrogenase E1 component subunit beta: B0E33_26190; pyruvate dehydrogenase E1 component: B0E33_02525.
2) 2-(alpha-Hydroxyethyl)thiamine diphosphate + Enzyme N6-(lipoyl)lysine <=> [Dihydrolipoyllysine-residue acetyltransferase] S-acetyldihydrolipoyllysine + Thiamin diphosphate (R03270, EC 1.2.4.1). Catalysed by pyruvate dehydrogenase E1 component subunit alpha: B0E33_26185; pyruvate dehydrogenase E1 component subunit beta: B0E33_26190; pyruvate dehydrogenase E1 component: B0E33_02525.
3) [Dihydrolipoyllysine-residue acetyltransferase] S-acetyldihydrolipoyllysine <=> Acetyl-CoA + Enzyme N6-(dihydrolipoyl)lysine. Acetyl-CoA + Enzyme N6-(dihydrolipoyl)lysine <=> CoA + [Dihydrolipoyllysine-residue acetyltransferase] S-acetyldihydrolipoyllysine (R02569, EC 2.3.1.12). Catalysed by pyruvate dehydrogenase E2 component (dihydrolipoyllysine-residue acetyltransferase): B0E33_26195.
Alternative to steps 1-3: Pyruvate => Acetyl-CoA. Pyruvate + CoA + NAD+ <=> Acetyl-CoA + CO2 + NADH + H+ (R00209, EC 1.2.1.104). Catalysed by pyruvate dehydrogenase E1 component subunit alpha: B0E33_26185; pyruvate dehydrogenase E1 component subunit beta: B0E33_26190; pyruvate dehydrogenase E1 component: B0E33_02525; dihydrolipoyl dehydrogenase: B0E33_09030, B0E33_26200; pyruvate dehydrogenase E2 component (dihydrolipoyllysine-residue acetyltransferase): B0E33_26195.
4) Enzyme N6-(dihydrolipoyl)lysine <=> Enzyme N6-(lipoyl)lysine. Enzyme N6-(dihydrolipoyl)lysine + NAD+ <=> Enzyme N6-(lipoyl)lysine + NADH + H+ (R07618, EC 1.8.1.4). Catalysed by dihydrolipoyl dehydrogenase: B0E33_09030, B0E33_26200.

Reaction sequence 2:
1) (S)-Malate <=> Pyruvate + CO2. (S)-Malate + NADP+ <=> Pyruvate + CO2 + NADPH + H+ (R00216, EC 1.1.1.40). Catalysed by malate dehydrogenase (oxaloacetate-decarboxylating)(NADP+): B0E33_06085, B0E33_12235.
2) Pyruvate <=> Phosphoenolpyruvate. ATP + Pyruvate + Orthophosphate <=> AMP + Phosphoenolpyruvate + Diphosphate (R00206, EC 2.7.9.1). Catalysed by pyruvate, orthophosphate dikinase: B0E33_23960.

Further reactions:
Acetyl phosphate <=> Acetate. ATP + Acetate <=> ADP + Acetyl phosphate (R00315, EC 2.7.2.1). Catalysed by acetate kinase: B0E33_07855.
Oxaloacetate <=> (S)-Malate. (S)-Malate + NAD+ <=> Oxaloacetate + NADH + H+ (R00342, EC 1.1.1.37). Catalysed by malate dehydrogenase: B0E33_09070.
Phosphoenolpyruvate => Pyruvate. ATP + Pyruvate <=> ADP + Phosphoenolpyruvate (R00200, EC 2.7.1.40). Catalysed by pyruvate kinase: B0E33_16105.
Acetyl phosphate => Acetate. Acetyl phosphate + H2O <=> Acetate + Orthophosphate (R00317, EC 3.6.1.7). Catalysed by acylphosphatase: B0E33_24875.
Acetate <=> Acetyl adenylate. ATP + Acetate <=> Diphosphate + Acetyl adenylate (R00316, EC 6.2.1.1). Catalysed by acetyl-CoA synthetase: B0E33_09805, B0E33_12485, B0E33_14000, B0E33_14570.
Acetyl adenylate <=> Acetyl-CoA. Acetyl adenylate + CoA <=> AMP + Acetyl-CoA (R00236, EC 6.2.1.1). Catalysed by acetyl-CoA synthetase: B0E33_09805, B0E33_12485, B0E33_14000, B0E33_14570.
Acetyl-CoA => Acetoacetyl-CoA. 2 Acetyl-CoA <=> CoA + Acetoacetyl-CoA (R00238, EC 2.3.1.9). Catalysed by acetyl-CoA C-acetyltransferase: B0E33_05195, B0E33_07320, B0E33_09830, B0E33_11535, B0E33_13015, B0E33_29275.
Acetyl-CoA => (S)-Malate. (S)-Malate + CoA <=> Acetyl-CoA + H2O + Glyoxylate (R00472, EC 2.3.3.9). Catalysed by malate synthase: B0E33_05515.
Pyruvate => Oxaloacetate. ATP + Pyruvate + HCO3- <=> ADP + Orthophosphate + Oxaloacetate (R00344, EC 6.4.1.1). Catalysed by pyruvate carboxylase: B0E33_13165.
Acetyl-CoA => Malonyl-CoA. ATP + Acetyl-CoA + HCO3- <=> ADP + Orthophosphate + Malonyl-CoA (R00742, EC 6.4.1.2). Catalysed by acetyl-CoA carboxylase, biotin carboxylase subunit: B0E33_25305; acetyl-CoA carboxylase carboxyl transferase subunit alpha: B0E33_14075; acetyl-CoA carboxylase carboxyl transferase subunit beta: B0E33_12195; acetyl-CoA carboxylase biotin carboxyl carrier protein: B0E33_25310.
Acetyl-CoA <=> Acetate. Acetyl-CoA + Propanoate <=> Acetate + Propanoyl-CoA (R00928, EC 2.8.3.1). Catalysed by propionate CoA-transferase: B0E33_14670.
Acetyl-CoA => alpha-Isopropylmalate. alpha-Isopropylmalate + CoA <=> Acetyl-CoA + 3-Methyl-2-oxobutanoic acid + H2O (R01213, EC 2.3.3.13). Catalysed by 2-isopropylmalate synthase: B0E33_00875, B0E33_21455.
(R)-Lactate => Pyruvate. (R)-Lactate + 2 Ferricytochrome c <=> Pyruvate + 2 Ferrocytochrome c + 2 H+ (R00197, EC 1.1.2.4). Catalysed by D-lactate dehydrogenase (cytochrome): B0E33_21330.
Oxaloacetate <=> Phosphoenolpyruvate. ATP + Oxaloacetate <=> ADP + Phosphoenolpyruvate + CO2 (R00341, EC 4.1.1.49). Catalysed by phosphoenolpyruvate carboxykinase (ATP): B0E33_08920.
Phosphoenolpyruvate => Pyruvate. Nucleoside triphosphate + Pyruvate <=> NDP + Phosphoenolpyruvate (R02320, EC 2.7.1.40). Catalysed by pyruvate kinase: B0E33_16105.
(S)-Malate <=> Fumarate. (S)-Malate <=> Fumarate + H2O (R01082, EC 4.2.1.2). Catalysed by fumarate hydratase, class I: B0E33_28080; fumarate hydratase, class II: B0E33_25770.
(S)-Lactate => Pyruvate. (S)-Lactate + 2 Ferricytochrome c <=> Pyruvate + 2 Ferrocytochrome c + 2 H+ (R00196, EC 1.1.2.3). Catalysed by L-lactate dehydrogenase (cytochrome): lldD (B0E33_06825).
Acetaldehyde <=> Acetate. Acetaldehyde + NAD+ + H2O <=> Acetate + NADH + H+ (R00710, EC 1.2.1.3). Catalysed by aldehyde dehydrogenase (NAD+): B0E33_02410, B0E33_05500, B0E33_15180, B0E33_23035.
Acetaldehyde <=> Acetate. Acetaldehyde + NADP+ + H2O <=> Acetate + NADPH + H+ (R00711, EC 1.2.1.-). Catalysed by aldehyde dehydrogenase: B0E33_06225.
Ethanol <=> Acetaldehyde. Ethanol + NAD+ <=> Acetaldehyde + NADH + H+ (R00754, EC 1.1.1.1). Catalysed by S-(hydroxymethyl)glutathione dehydrogenase / alcohol dehydrogenase: B0E33_27790.
(R)-S-Lactoylglutathione => (R)-Lactate. (R)-S-Lactoylglutathione + H2O <=> Glutathione + (R)-Lactate (R01736, EC 3.1.2.6). Catalysed by hydroxyacylglutathione hydrolase: B0E33_12935, B0E33_19810.
(R)-Lactaldehyde <=> Methylglyoxal. (R)-Lactaldehyde + NAD+ <=> Methylglyoxal + NADH + H+ (R02527, EC 1.1.1.79). Catalysed by glyoxylate/hydroxypyruvate reductase: B0E33_16785.
(R)-S-Lactoylglutathione <=> Methylglyoxal. (R)-S-Lactoylglutathione <=> Glutathione + Methylglyoxal (R02530, EC 4.4.1.5). Catalysed by lactoylglutathione lyase: B0E33_22185, B0E33_23360, B0E33_27545.

Compounds on the reference map, across all species:
Pyruvate; Acetyl-CoA; Acetate; Oxaloacetate; Succinate; Formate; Thiamin diphosphate; Phosphoenolpyruvate; Malonyl-CoA; Acetaldehyde; Fumarate; (S)-Malate; (S)-Lactate; Acetyl phosphate; (R)-Lactate; Acetoacetyl-CoA; (S)-Lactaldehyde; Ethanol; Methylglyoxal; (R)-Lactaldehyde; (R)-2-Hydroxybutane-1,2,4-tricarboxylate; (R)-2-Ethylmalate; alpha-Isopropylmalate; Acetylenedicarboxylate; (R)-S-Lactoylglutathione; 2-Hydroxyethylenedicarboxylate; 2-(alpha-Hydroxyethyl)thiamine diphosphate; Acetyl adenylate; 2-Propylmalate; Enzyme N6-(lipoyl)lysine; Enzyme N6-(dihydrolipoyl)lysine; [Dihydrolipoyllysine-residue acetyltransferase] S-acetyldihydrolipoyllysine

Name of this pathway: Pyruvate metabolism - Roseibium algicola
KEGG pathway lagg00620
Class: Metabolism > Carbohydrate metabolism

Modules complete in this genome:
Pyruvate oxidation, pyruvate => acetyl-CoA (M00307)
CAM (Crassulacean acid metabolism), light (M00169)

Related pathways:
Glycolysis / Gluconeogenesis; Citrate cycle (TCA cycle); Fatty acid biosynthesis; Alanine, aspartate and glutamate metabolism; Glycine, serine and threonine metabolism; Valine, leucine and isoleucine biosynthesis; Lysine biosynthesis; Glyoxylate and dicarboxylate metabolism; Propanoate metabolism; Butanoate metabolism; Nicotinate and nicotinamide metabolism
